EMBL GEMs Spirulina major PCC 6313: Transport, Inner Membrane
Organism: Spirulina major PCC 6313
84 reactions and 44 genes.
The model file names no subsystems; reactions are grouped by the subsystem or pathway that their identifiers have in BiGG, VMH, KEGG or MetaCyc, so a group may be only a fragment of its pathway.

- 1,2-Diacyl-sn-glycerol (didodecanoyl, n-C12:0) [periplasm] => 1,2-Diacyl-sn-glycerol (didodecanoyl, n-C12:0) [cytosol]. 1,2 diacylglycerol transport via flipping (periplasm to cytoplasm, n-C12:0), no gene assigned.
- 1,2-Diacyl-sn-glycerol (ditetradecanoyl, n-C14:0) [periplasm] => 1,2-Diacyl-sn-glycerol (ditetradecanoyl, n-C14:0) [cytosol]. 1,2 diacylglycerol transport via flipping (periplasm to cytoplasm, n-C14:0), no gene assigned.
- 1,2-Diacyl-sn-glycerol (dioctadec-11-enoyl, n-C18:1) [periplasm] => 1,2-Diacyl-sn-glycerol (dioctadec-11-enoyl, n-C18:1) [cytosol]. 1,2 diacylglycerol transport via flipping (periplasm to cytoplasm, n-C18:1), no gene assigned.
- 2-octadec-11-enoyl-sn-glycerol 3-phosphate [periplasm] => 2-octadec-11-enoyl-sn-glycerol 3-phosphate [cytosol]. 2-Acyl-sn-glycero-3-phosphatidate (n-C18:1) transporter via facilitated diffusion (periplasm), no gene assigned.
- 2-Acyl-sn-glycero-3-phosphoethanolamine (n-C12:0) [periplasm] => 2-Acyl-sn-glycero-3-phosphoethanolamine (n-C12:0) [cytosol]. 2-Acyl-sn-glycero-3-phosphoethanolamine (n-C12:0) transporter via facilitated diffusion (periplasm), no gene assigned.
- 2-Acyl-sn-glycero-3-phosphoethanolamine (n-C14:0) [periplasm] => 2-Acyl-sn-glycero-3-phosphoethanolamine (n-C14:0) [cytosol]. 2-Acyl-sn-glycero-3-phosphoethanolamine (n-C14:0) transporter via facilitated diffusion (periplasm), no gene assigned.
- 2-Acyl-sn-glycero-3-phosphoethanolamine (n-C16:0) [periplasm] => 2-Acyl-sn-glycero-3-phosphoethanolamine (n-C16:0) [cytosol]. 2-Acyl-sn-glycero-3-phosphoethanolamine (n-C16:0) transporter via facilitated diffusion (periplasm), no gene assigned.
- 2-Acyl-sn-glycero-3-phosphoethanolamine (n-C18:0) [periplasm] => 2-Acyl-sn-glycero-3-phosphoethanolamine (n-C18:0) [cytosol]. 2-Acyl-sn-glycero-3-phosphoethanolamine (n-C18:0) transporter via facilitated diffusion (periplasm), no gene assigned.
- 2-Acyl-sn-glycero-3-phosphoethanolamine (n-C18:1) [periplasm] => 2-Acyl-sn-glycero-3-phosphoethanolamine (n-C18:1) [cytosol]. 2-Acyl-sn-glycero-3-phosphoethanolamine (n-C18:1) transporter via facilitated diffusion (periplasm), no gene assigned.
- 2-Acyl-sn-glycero-3-phosphoglycerol (n-C14:1) [periplasm] => 2-Acyl-sn-glycero-3-phosphoglycerol (n-C14:1) [cytosol]. 2-Acyl-sn-glycero-3-phosphoglycerol (n-C14:1) transporter via facilitated diffusion (periplasm), no gene assigned.
- 2-Acyl-sn-glycero-3-phosphoglycerol (n-C16:0) [periplasm] => 2-Acyl-sn-glycero-3-phosphoglycerol (n-C16:0) [cytosol]. 2-Acyl-sn-glycero-3-phosphoglycerol (n-C16:0) transporter via facilitated diffusion (periplasm), no gene assigned.
- 2-Acyl-sn-glycero-3-phosphoglycerol (n-C16:1) [periplasm] => 2-Acyl-sn-glycero-3-phosphoglycerol (n-C16:1) [cytosol]. 2-Acyl-sn-glycero-3-phosphoglycerol (n-C16:1) transporter via facilitated diffusion (periplasm), no gene assigned.
- H+ [periplasm] + 3-Oxoadipate [periplasm] <=> H+ [cytosol] + 3-Oxoadipate [cytosol]. 3OXOADPt LPAREN pp RPAREN, no gene assigned.
- H+ [periplasm] + 4-Hydroxyphenylacetate [periplasm] => H+ [cytosol] + 4-Hydroxyphenylacetate [cytosol]. 4 hydroxyphenylacetate transport in via proton symport periplasm, no gene assigned.
- H+ [periplasm] + 4-Hydroxy-L-threonine [periplasm] <=> 4-Hydroxy-L-threonine [cytosol] + H+ [cytosol]. 4-hydroxy-L-threonine transport, no gene assigned.
- Phosphoenolpyruvate [cytosol] + N-Acetylmuramate [periplasm] => N-acetylmuramate 6-phosphate [cytosol] + Pyruvate [cytosol]. N-acetylmuramate transport via PEP:Pyr PTS (periplasm), no gene assigned.
- Adenine [periplasm] + H+ [periplasm] <=> Adenine [cytosol] + H+ [cytosol]. Adenine transport via proton symport (reversible) (periplasm), encoded by WP_072619367.1 or WP_072620147.1.
- ATP [cytosol] + H2O [cytosol] + D-Alanyl-D-alanine [periplasm] => ADP [cytosol] + D-Alanyl-D-alanine [cytosol] + H+ [cytosol] + Phosphate [cytosol]. D-alanyl-D-alanine (DalaDala) transport via ABC system (periplasm), no gene assigned.
- ATP [cytosol] + H2O [cytosol] + L-Arginine [periplasm] => ADP [cytosol] + L-Arginine [cytosol] + H+ [cytosol] + Phosphate [cytosol]. L-arginine transport via ABC system (periplasm) (EC 3.6.3.21), encoded by WP_072622169.1 and WP_072623209.1 and WP_084669093.1 and WP_084669146.1.
- ATP [cytosol] + H2O [cytosol] + L-Aspartate [periplasm] => ADP [cytosol] + L-Aspartate [cytosol] + H+ [cytosol] + Phosphate [cytosol]. L-aspartate transport via ABC system (periplasm) (EC 3.6.3.21), encoded by WP_072622169.1 and WP_072623209.1 and WP_084669093.1 and WP_084669146.1.
- ATP [cytosol] + H2O [cytosol] + Bicarbonate [periplasm] => ADP [cytosol] + H+ [cytosol] + Bicarbonate [cytosol] + Phosphate [cytosol]. Bicarbonate transport via ABC system (periplasm), encoded by WP_072621023.1 and WP_072621024.1 and WP_084668987.1.
- H+ [periplasm] + Butanol [periplasm] <=> H+ [cytosol] + Butanol [cytosol]. Butanol transport via proton symport (periplasm), no gene assigned.
- ATP [cytosol] + H2O [cytosol] + Calcium [periplasm] => ADP [cytosol] + Calcium [cytosol] + H+ [cytosol] + Phosphate [cytosol]. Calcium transport via ABC system (periplasm) (EC 3.6.3.8), encoded by WP_072620786.1.
- ATP [cytosol] + H2O [cytosol] + Cys-Gly [periplasm] => ADP [cytosol] + Cys-Gly [cytosol] + H+ [cytosol] + Phosphate [cytosol]. L-Cysteinylglycine (Cys-Gly) transport via ABC system (periplasm), no gene assigned.
- CO2 [periplasm] <=> CO2 [cytosol]. CO2 transporter via diffusion (periplasm), spontaneous (no gene).
- ATP [cytosol] + H2O [cytosol] + L-Carnitine [periplasm] => ADP [cytosol] + L-Carnitine [cytosol] + H+ [cytosol] + Phosphate [cytosol]. L-carnitine transport via ABC system (periplasm), encoded by WP_072619815.1 and WP_072619816.1 and WP_072619817.1.
- L-Carnitine [periplasm] + H+ [periplasm] <=> L-Carnitine [cytosol] + H+ [cytosol]. L-carnitine outward transport (H+ antiport), no gene assigned.
- ATP [cytosol] + H2O [cytosol] + D-Carnitine [periplasm] => ADP [cytosol] + D-Carnitine [cytosol] + H+ [cytosol] + Phosphate [cytosol]. D-carnitine transport via ABC system (periplasm), encoded by WP_072619815.1 and WP_072619816.1 and WP_072619817.1.
- D-Carnitine [periplasm] + H+ [periplasm] <=> D-Carnitine [cytosol] + H+ [cytosol]. D-carnitine outward transport (H+ antiport), no gene assigned.
- Cytosine [periplasm] + H+ [periplasm] => Cytosine [cytosol] + H+ [cytosol]. Cytosine transport in via proton symport (periplasm), encoded by WP_072619800.1.
- ATP [cytosol] + H2O [cytosol] + Crotonobetaine [periplasm] => ADP [cytosol] + Crotonobetaine [cytosol] + H+ [cytosol] + Phosphate [cytosol]. Crotonobetaine transport via ABC system (periplasm), encoded by WP_072619815.1 and WP_072619816.1 and WP_072619817.1.
- Crotonobetaine [periplasm] + H+ [periplasm] <=> Crotonobetaine [cytosol] + H+ [cytosol]. Cronobetaine outward transport (H+ antiport), no gene assigned.
- ATP [cytosol] + H2O [cytosol] + Cu2+ [periplasm] => ADP [cytosol] + Cu2+ [cytosol] + H+ [cytosol] + Phosphate [cytosol]. Copper transport via ABC system (periplasm) (EC 3.6.3.4), encoded by WP_072620193.1.
- H+ [periplasm] + D Arabinose [cytosol] => H+ [cytosol] + D Arabinose [periplasm]. D-arabinose transport via proton antiport (periplasm), no gene assigned.
- Formaldehyde [periplasm] <=> Formaldehyde [cytosol]. Formaldehyde transport via diffusion (periplasm), spontaneous (no gene).
- Enterochelin [cytosol] + H+ [periplasm] => H+ [cytosol] + Enterochelin [periplasm]. Enterochelin transport (secretion), encoded by WP_084669027.1.
- Formamide [cytosol] <=> Formamide [periplasm]. Formamide transport, no gene assigned.
- D-Galactose [periplasm] + H+ [periplasm] => D-Galactose [cytosol] + H+ [cytosol]. D-galactose transport in via proton symport (periplasm), no gene assigned.
- D-Galacturonate [periplasm] + H+ [periplasm] <=> D-Galacturonate [cytosol] + H+ [cytosol]. D-galacturonate transport via proton symport, reversible (periplasm), encoded by WP_072620168.1.
- D-Glucuronate [periplasm] + H+ [periplasm] <=> D-Glucuronate [cytosol] + H+ [cytosol]. D-glucuronate transport via proton symport, reversible (periplasm), encoded by WP_072620168.1.
- ATP [cytosol] + H2O [cytosol] + L-Glutamate [periplasm] => ADP [cytosol] + L-Glutamate [cytosol] + H+ [cytosol] + Phosphate [cytosol]. L-glutamate transport via ABC system (periplasm) (EC 3.6.3.21), encoded by WP_072622169.1 and WP_072623209.1 and WP_084669093.1 and WP_084669146.1.
- L-Glutamate [periplasm] + H+ [periplasm] <=> L-Glutamate [cytosol] + H+ [cytosol]. L-glutamate transport via proton symport, reversible (periplasm), encoded by WP_072622264.1 and WP_072623222.1 and WP_084669175.1.
- Glycerol [cytosol] <=> Glycerol [periplasm]. Glycerol transport via channel (periplasm), spontaneous (no gene).
- Guanine [periplasm] + H+ [periplasm] => Guanine [cytosol] + H+ [cytosol]. Guanine transport in via proton symport (periplasm), encoded by WP_072619367.1 or WP_072620147.1.
- Sodium [periplasm] + Bicarbonate [periplasm] => Bicarbonate [cytosol] + Sodium [cytosol]. Bicarbonate transport (Na/HCO3 cotransport periplasme), encoded by WP_072620643.1 or WP_072622256.1.
- H2O [periplasm] <=> H2O [cytosol]. H2O transport via diffusion (periplasm), encoded by WP_072620667.1 (can also be spontaneous).
- Hydrogen sulfide [cytosol] => Hydrogen sulfide [periplasm]. H2s transport (periplasm), spontaneous (no gene).
- H+ [periplasm] + Hypoxanthine [periplasm] => H+ [cytosol] + Hypoxanthine [cytosol]. Hypoxanthine transport in via proton symport (periplasm), encoded by WP_072620147.1.
- ATP [cytosol] + H2O [cytosol] + L-Isoleucine [periplasm] => ADP [cytosol] + H+ [cytosol] + L-Isoleucine [cytosol] + Phosphate [cytosol]. L-isoleucine transport via ABC system (periplasm), encoded by WP_072622169.1 and WP_072623209.1 and WP_084669093.1 and WP_084669146.1.
- ATP [cytosol] + H2O [cytosol] + L-Leucine [periplasm] => ADP [cytosol] + H+ [cytosol] + L-Leucine [cytosol] + Phosphate [cytosol]. L-leucine transport via ABC system (periplasm), encoded by WP_072622169.1 and WP_072623209.1 and WP_084669093.1 and WP_084669146.1.
- H+ [periplasm] + Melibiose [periplasm] => H+ [cytosol] + Melibiose [cytosol]. Melibiose transport in via symport (periplasm), encoded by WP_072621505.1.
- ATP [cytosol] + H2O [cytosol] + 1,2-didodecanoyl-sn-glycerol 3-phosphate [cytosol] => ADP [cytosol] + H+ [cytosol] + Phosphate [cytosol] + 1,2-didodecanoyl-sn-glycerol 3-phosphate [periplasm]. Phosphatidate transport via ABC system (n-C12:0, periplasm), encoded by WP_072620143.1 or WP_072621270.1 or WP_072622738.1 or WP_072623047.1.
- ATP [cytosol] + H2O [cytosol] + 1,2-ditetradecanoyl-sn-glycerol 3-phosphate [cytosol] => ADP [cytosol] + H+ [cytosol] + Phosphate [cytosol] + 1,2-ditetradecanoyl-sn-glycerol 3-phosphate [periplasm]. Phosphatidate transport via ABC system (n-C14:0, periplasm), encoded by WP_072620143.1 or WP_072621270.1 or WP_072622738.1 or WP_072623047.1.
- ATP [cytosol] + H2O [cytosol] + 1,2-dioctadec-11-enoyl-sn-glycerol 3-phosphate [cytosol] => ADP [cytosol] + H+ [cytosol] + Phosphate [cytosol] + 1,2-dioctadec-11-enoyl-sn-glycerol 3-phosphate [periplasm]. Phosphatidate transport via ABC system (n-C18:1, periplasm), encoded by WP_072620143.1 or WP_072621270.1 or WP_072622738.1 or WP_072623047.1.
- ATP [cytosol] + H2O [cytosol] + Phosphatidylethanolamine (didodecanoyl, n-C12:0) [cytosol] => ADP [cytosol] + H+ [cytosol] + Phosphate [cytosol] + Phosphatidylethanolamine (didodecanoyl, n-C12:0) [periplasm]. Phosphatidylethanolamine transport via ABC system (n-C12:0, periplasm), encoded by WP_072620143.1 or WP_072621270.1 or WP_072622738.1 or WP_072623047.1.
- ATP [cytosol] + H2O [cytosol] + Phosphatidylethanolamine (ditetradecanoyl, n-C14:0) [cytosol] => ADP [cytosol] + H+ [cytosol] + Phosphate [cytosol] + Phosphatidylethanolamine (ditetradecanoyl, n-C14:0) [periplasm]. Phosphatidylethanolamine transport via ABC system (n-C14:0, periplasm), encoded by WP_072620143.1 or WP_072621270.1 or WP_072622738.1 or WP_072623047.1.
- ATP [cytosol] + H2O [cytosol] + Phosphatidylethanolamine (dihexadecanoyl, n-C16:0) [cytosol] => ADP [cytosol] + H+ [cytosol] + Phosphate [cytosol] + Phosphatidylethanolamine (dihexadecanoyl, n-C16:0) [periplasm]. Phosphatidylethanolamine transport via ABC system (n-C16:0, periplasm), encoded by WP_072620143.1 or WP_072621270.1 or WP_072622738.1 or WP_072623047.1.
- ATP [cytosol] + H2O [cytosol] + Phosphatidylethanolamine (dioctadecanoyl, n-C18:0) [cytosol] => ADP [cytosol] + H+ [cytosol] + Phosphate [cytosol] + Phosphatidylethanolamine (dioctadecanoyl, n-C18:0) [periplasm]. Phosphatidylethanolamine transport via ABC system (n-C18:0, periplasm), encoded by WP_072620143.1 or WP_072621270.1 or WP_072622738.1 or WP_072623047.1.
- ATP [cytosol] + H2O [cytosol] + Phosphatidylethanolamine (dioctadec-11-enoyl, n-C18:1) [cytosol] => ADP [cytosol] + H+ [cytosol] + Phosphate [cytosol] + Phosphatidylethanolamine (dioctadec-11-enoyl, n-C18:1) [periplasm]. Phosphatidylethanolamine transport via ABC system (n-C18:1, periplasm), encoded by WP_072620143.1 or WP_072621270.1 or WP_072622738.1 or WP_072623047.1.
- ATP [cytosol] + H2O [cytosol] + Phosphatidylglycerol (ditetradec-7-enoyl, n-C14:1) [cytosol] => ADP [cytosol] + H+ [cytosol] + Phosphate [cytosol] + Phosphatidylglycerol (ditetradec-7-enoyl, n-C14:1) [periplasm]. Phosphatidylglycerol transport via ABC system (n-C14:1, periplasm), encoded by WP_072620143.1 or WP_072621270.1 or WP_072622738.1 or WP_072623047.1.
- ATP [cytosol] + H2O [cytosol] + Phosphatidylglycerol (dihexadecanoyl, n-C16:0) [cytosol] => ADP [cytosol] + H+ [cytosol] + Phosphate [cytosol] + Phosphatidylglycerol (dihexadecanoyl, n-C16:0) [periplasm]. Phosphatidylglycerol transport via ABC system (n-C16:0, periplasm), encoded by WP_072620143.1 or WP_072621270.1 or WP_072622738.1 or WP_072623047.1.
- ATP [cytosol] + H2O [cytosol] + Phosphatidylglycerol (dioctadec-11-enoyl, n-C18:1) [cytosol] => ADP [cytosol] + H+ [cytosol] + Phosphate [cytosol] + Phosphatidylglycerol (dioctadec-11-enoyl, n-C18:1) [periplasm]. Phosphatidylglycerol transport via ABC system (n-C18:1, periplasm), encoded by WP_072620143.1 or WP_072621270.1 or WP_072622738.1 or WP_072623047.1.
- ATP [cytosol] + H2O [cytosol] + Phosphatidylglycerophosphate (dihexadecanoyl, n-C16:0) [cytosol] => ADP [cytosol] + H+ [cytosol] + Phosphate [cytosol] + Phosphatidylglycerophosphate (dihexadecanoyl, n-C16:0) [periplasm]. Phosphatidylglycerophosphate transport via ABC system (n-C16:0, periplasm), encoded by WP_072620143.1 or WP_072621270.1 or WP_072622738.1 or WP_072623047.1.
- ATP [cytosol] + H2O [cytosol] + Phosphatidylglycerophosphate (dihexadec-9-enoyl, n-C16:1) [cytosol] => ADP [cytosol] + H+ [cytosol] + Phosphate [cytosol] + Phosphatidylglycerophosphate (dihexadec-9-enoyl, n-C16:1) [periplasm]. Phosphatidylglycerophosphate transport via ABC system (n-C16:1, periplasm), encoded by WP_072620143.1 or WP_072621270.1 or WP_072622738.1 or WP_072623047.1.
- ATP [cytosol] + H2O [cytosol] + Phosphatidylglycerophosphate (dioctadecanoyl, n-C18:0) [cytosol] => ADP [cytosol] + H+ [cytosol] + Phosphate [cytosol] + Phosphatidylglycerophosphate (dioctadecanoyl, n-C18:0) [periplasm]. Phosphatidylglycerophosphate transport via ABC system (n-C18:0, periplasm), encoded by WP_072620143.1 or WP_072621270.1 or WP_072622738.1 or WP_072623047.1.
- ATP [cytosol] + H2O [cytosol] + Phosphatidylglycerophosphate (dioctadec-11-enoyl, n-C18:1) [cytosol] => ADP [cytosol] + H+ [cytosol] + Phosphate [cytosol] + Phosphatidylglycerophosphate (dioctadec-11-enoyl, n-C18:1) [periplasm]. Phosphatidylglycerophosphate transport via ABC system (n-C18:1, periplasm), encoded by WP_072620143.1 or WP_072621270.1 or WP_072622738.1 or WP_072623047.1.
- 3 Sodium [periplasm] + Phosphate [periplasm] => 3 Sodium [cytosol] + Phosphate [cytosol]. Phosphate transport in via three Na+ symporter (periplasm), no gene assigned.
- ATP [cytosol] + H2O [cytosol] + L-Proline [periplasm] => ADP [cytosol] + H+ [cytosol] + Phosphate [cytosol] + L-Proline [cytosol]. L-proline transport via ABC system (periplasm), encoded by (WP_072619815.1 and WP_072619816.1 and WP_072619817.1) or (WP_072622169.1 and WP_072623209.1 and WP_084669093.1 and WP_084669146.1).
- H+ [periplasm] + L-Proline [periplasm] <=> H+ [cytosol] + L-Proline [cytosol]. L-proline reversible transport via proton symport (periplasm), no gene assigned.
- Sodium [periplasm] + L-Proline [periplasm] => Sodium [cytosol] + L-Proline [cytosol]. Na+/Proline-L symporter (periplasm), encoded by WP_072622425.1.
- ATP [cytosol] + H2O [cytosol] + Putrescine [periplasm] => ADP [cytosol] + H+ [cytosol] + Phosphate [cytosol] + Putrescine [cytosol]. Putrescine transport via ABC system (periplasm) (EC 3.6.3.31), encoded by WP_072619337.1 or (WP_072619334.1 and WP_072619336.1 and WP_072619337.1 and WP_072622163.1).
- Pyridoxamine [periplasm] => Pyridoxamine [cytosol]. Pyridoxamine import, no gene assigned.
- ATP [cytosol] + H2O [cytosol] + Spermidine [periplasm] => ADP [cytosol] + H+ [cytosol] + Phosphate [cytosol] + Spermidine [cytosol]. Spermidine transport via ABC system (periplasm) (EC 3.6.3.31), encoded by WP_072619334.1 and WP_072619336.1 and WP_072619337.1 and WP_072622163.1.
- D-tartrate [periplasm] <=> D-tartrate [cytosol]. D Tartrate facilitated transport periplasm, no gene assigned.
- ATP [cytosol] + H2O [cytosol] + L-Valine [periplasm] => ADP [cytosol] + H+ [cytosol] + Phosphate [cytosol] + L-Valine [cytosol]. L-valine transport via ABC system (periplasm), encoded by WP_072622169.1 and WP_072623209.1 and WP_084669093.1 and WP_084669146.1.
- H+ [periplasm] + Xanthine [periplasm] => H+ [cytosol] + Xanthine [cytosol]. Xanthine transport in via proton symport (periplasm), encoded by WP_072619367.1.
- 1,5-Diaminopentane [cytosol] + H+ [periplasm] + L-Lysine [periplasm] => H+ [cytosol] + L-Lysine [cytosol] + 1,5-Diaminopentane [periplasm]. Lysine/Cadaverine antiporter (periplasm), no gene assigned.
- L-Lysine [cytosol] + H+ [periplasm] => H+ [cytosol] + L-Lysine [periplasm]. L-lysine transport out via proton antiport (cytoplasm to periplasm), encoded by WP_072622548.1.
- ATP [cytosol] + Reduced glutathione [cytosol] + H2O [cytosol] => ADP [cytosol] + H+ [cytosol] + Phosphate [cytosol] + Reduced glutathione [periplasm]. Glutathione export via ABC system (cytoplasm to periplasm), encoded by WP_072619965.1.
- ATP [cytosol] + H2O [cytosol] + Reduced glutathione [periplasm] => ADP [cytosol] + Reduced glutathione [cytosol] + H+ [cytosol] + Phosphate [cytosol]. Reduced glutathione via ABC system (periplasm), encoded by (WP_072619310.1 and WP_072619312.1 and WP_072622740.1 and WP_084669166.1) or (WP_072619312.1 and WP_072622298.1 and WP_072622740.1 and WP_084669166.1).
- H+ [cytosol] + Indole [cytosol] => H+ [periplasm] + Indole [periplasm]. Indole transport via proton symport, irreversible (periplasm), encoded by WP_072619482.1 or (WP_072620467.1 and WP_072620468.1).
- H+ [periplasm] + Indole [periplasm] <=> H+ [cytosol] + Indole [cytosol]. Indole transport via proton symport, reversible (periplasm), no gene assigned.
- L-Threonine [cytosol] + H+ [periplasm] => H+ [cytosol] + L-Threonine [periplasm]. L-threonine efflux transport via proton antiport (periplasm), encoded by WP_072622445.1.
- Sodium [periplasm] + L-Threonine [periplasm] => Sodium [cytosol] + L-Threonine [cytosol]. L-threonine  via sodium symport (periplasm), no gene assigned.